Organism: Petunia axillaris
Source: MapMan bin assignment (PLAZA 5.0)

Biogenesis factor (4):
Peaxi162Scf00112g01717, Peaxi162Scf00111g01452, Peaxi162Scf00048g00816, Peaxi162Scf00854g00214

Structural protein (11):
Peaxi162Scf00102g00813, Peaxi162Scf00089g00152, Peaxi162Scf00271g00056, Peaxi162Scf00129g01528, Peaxi162Scf00700g00422, Peaxi162Scf00013g00094, Peaxi162Scf00232g00417, Peaxi162Scf00260g00056, Peaxi162Scf00015g00065, Peaxi162Scf00304g00108, Peaxi162Scf00255g00091

Peroxygenase (9):
Peaxi162Scf00132g00424, Peaxi162Scf00169g00316, Peaxi162Scf00376g00831, Peaxi162Scf00521g00119, Peaxi162Scf00021g02117, Peaxi162Scf00337g00923, Peaxi162Scf00033g03020, Peaxi162Scf00376g00832, Peaxi162Scf00979g00026

Dehydrogenase (6):
Peaxi162Scf00007g00717, Peaxi162Scf00078g00032, Peaxi162Scf00128g01525, Peaxi162Scf00516g00324, Peaxi162Scf00961g00312, Peaxi162Scf01064g00261

Factor (4):
Peaxi162Scf00037g01117, Peaxi162Scf00067g02520, Peaxi162Scf00128g01227, Peaxi162Scf00518g00425

Factor (2):
Peaxi162Scf00078g00178 Peaxi162Scf00085g00527

Factor (5):
Peaxi162Scf01055g00116, Peaxi162Scf00286g00052, Peaxi162Scf00958g00014, Peaxi162Scf00958g00512, Peaxi162Scf00780g01021

MapMan bin: Lipid metabolism > lipid droplet-associated activities
Identifier: 5.9
Parent bin: Lipid metabolism
Child terms with annotated genes: Lipid metabolism > lipid droplet-associated activities > lipid droplet biogenesis factor (SEIPIN) (4); Lipid metabolism > lipid droplet-associated activities > lipid droplet structural protein (OLEOSIN/OLO) (11); Lipid metabolism > lipid droplet-associated activities > peroxygenase (CALEOSIN/CLO/PXG) (9); Lipid metabolism > lipid droplet-associated activities > dehydrogenase (STEROLEOSIN/SLO/HSD) (6); Lipid metabolism > lipid droplet-associated activities > associated factor (LDAP) (4); Lipid metabolism > lipid droplet-associated activities > associated factor (LDIP) (2); Lipid metabolism > lipid droplet-associated activities > associated factor (OBAP) (5)
